Serotonin biosynthesis in Pygocentrus nattereri

Class: Aromatic compound metabolism. Proteins placed by automatic annotation (unreviewed entries).

Sub-pathway: serotonin from L-tryptophan
Step 1 of 2: tryptophan 5-monooxygenase (EC 1.14.16.4). Genes: TPH2 (A0A3B4CLG9), ENSPNAG00000007639.2 (A0A3B4DI33), ENSPNAG00000014954.2 (A0A3B4E155)
  (6R)-L-erythro-5,6,7,8-tetrahydrobiopterin + L-tryptophan + O2 = 5-hydroxy-L-tryptophan + (4aS,6R)-4a-hydroxy-L-erythro-5,6,7,8-tetrahydrobiopterin [RHEA:16709]
